Regulon: AHYPO_018973 targets
Species: Amaranthus hypochondriacus
Database: PlantRegMap
Method: promoter scan with the factor's binding motif, no further support

Genes with the motif in their promoter (145):
AHYPO_000955, AHYPO_010151, AHYPO_001129, AHYPO_017014, AHYPO_012752, AHYPO_020931, AHYPO_020132, AHYPO_000943, AHYPO_010988, AHYPO_000726, AHYPO_007807, AHYPO_016938, AHYPO_001951, AHYPO_003212, AHYPO_004102, AHYPO_022133, AHYPO_000614, AHYPO_011221, AHYPO_006689, AHYPO_018107, AHYPO_013920, AHYPO_021941, AHYPO_007495, AHYPO_001372, AHYPO_005628,
AHYPO_004180, AHYPO_006730, AHYPO_000331, AHYPO_014514, AHYPO_011255, AHYPO_015324, AHYPO_006614, AHYPO_002294, AHYPO_021808, AHYPO_003214, AHYPO_016044, AHYPO_007296, AHYPO_015278, AHYPO_018066, AHYPO_011603, AHYPO_018087, AHYPO_020236, AHYPO_010020, AHYPO_011875, AHYPO_007323, AHYPO_016659, AHYPO_002147, AHYPO_003524, AHYPO_022077, AHYPO_002603,
AHYPO_000155, AHYPO_014572, AHYPO_015091, AHYPO_011378, AHYPO_014701, AHYPO_017528, AHYPO_001519, AHYPO_015529, AHYPO_018893, AHYPO_010987, AHYPO_008804, AHYPO_004630, AHYPO_011247, AHYPO_001965, AHYPO_000607, AHYPO_016627, AHYPO_009183, AHYPO_017044, AHYPO_008475, AHYPO_022107, AHYPO_009661, AHYPO_001378, AHYPO_021450, AHYPO_018272, AHYPO_017525,
AHYPO_011988, AHYPO_020314, AHYPO_009563, AHYPO_007621, AHYPO_000257, AHYPO_002003, AHYPO_009144, AHYPO_021229, AHYPO_012437, AHYPO_006029, AHYPO_015607, AHYPO_019593, AHYPO_002369, AHYPO_009672, AHYPO_012105, AHYPO_012592, AHYPO_018774, AHYPO_022567, AHYPO_021480, AHYPO_020040, AHYPO_012513, AHYPO_003276, AHYPO_010729, AHYPO_007445, AHYPO_020146,
AHYPO_019490, AHYPO_021290, AHYPO_008766, AHYPO_018050, AHYPO_004885, AHYPO_015417, AHYPO_010276, AHYPO_010231, AHYPO_000159, AHYPO_014149, AHYPO_020475, AHYPO_015574, AHYPO_006349, AHYPO_022876, AHYPO_008967, AHYPO_020862, AHYPO_021453, AHYPO_009161, AHYPO_004799, AHYPO_002290, AHYPO_009204, AHYPO_012553, AHYPO_021083, AHYPO_000186, AHYPO_002716,
AHYPO_004666, AHYPO_011966, AHYPO_017752, AHYPO_009155, AHYPO_011193, AHYPO_000731, AHYPO_001839, AHYPO_004209, AHYPO_001050, AHYPO_014762, AHYPO_002212, AHYPO_009412, AHYPO_016379, AHYPO_012338, AHYPO_001081, AHYPO_017501, AHYPO_015524, AHYPO_008966, AHYPO_008460, AHYPO_021938
